Pathway: Arginine and proline metabolism - Cariama cristata (Red-legged seriema)
KEGG pathway ccri00330
Organism: Cariama cristata (Red-legged seriema) (Eukaryotes > Animals > Birds > Cariamiformes)
Genes are placed on KEGG's reference pathway by orthology. The organism may not use every step.
Class: Metabolism > Amino acid metabolism

Proline metabolism (module M00972, complete in this genome):
1. L-Ornithine <=> L-Glutamate 5-semialdehyde. L-Ornithine + 2-Oxoglutarate <=> L-Glutamate 5-semialdehyde + L-Glutamate (R00667, EC 2.6.1.13). Catalysed by ornithine--oxo-acid transaminase: OAT (104161463).
2. L-Glutamate 5-semialdehyde <=> (S)-1-Pyrroline-5-carboxylate. L-Glutamate 5-semialdehyde <=> (S)-1-Pyrroline-5-carboxylate + H2O (R03314). Non-enzymatic.
3. (S)-1-Pyrroline-5-carboxylate <=> L-Proline. L-Proline + NAD+ <=> (S)-1-Pyrroline-5-carboxylate + NADH + H+ (R01248, EC 1.5.1.2). Catalysed by pyrroline-5-carboxylate reductase: 104161136, PYCR3 (104168449). Alternatively: L-Proline + NADP+ <=> (S)-1-Pyrroline-5-carboxylate + NADPH + H+ (R01251, EC 1.5.1.2). Catalysed by pyrroline-5-carboxylate reductase: 104161136, PYCR3.
4. L-Proline => (S)-1-Pyrroline-5-carboxylate. L-Proline + Quinone <=> (S)-1-Pyrroline-5-carboxylate + Hydroquinone (R01253, EC 1.5.5.2). Catalysed by proline dehydrogenase: 104157869.

Proline biosynthesis, glutamate => proline (module M00015, complete in this genome):
1. L-Glutamate => L-Glutamyl 5-phosphate. ATP + L-Glutamate <=> ADP + L-Glutamyl 5-phosphate (R00239, EC 2.7.2.11). Catalysed by delta-1-pyrroline-5-carboxylate synthetase: ALDH18A1 (104164425).
2. L-Glutamyl 5-phosphate => L-Glutamate 5-semialdehyde. L-Glutamate 5-semialdehyde + Orthophosphate + NADP+ <=> L-Glutamyl 5-phosphate + NADPH + H+ (R03313, EC 1.2.1.41). Catalysed by delta-1-pyrroline-5-carboxylate synthetase: ALDH18A1.
3. L-Glutamate 5-semialdehyde <=> (S)-1-Pyrroline-5-carboxylate. L-Glutamate 5-semialdehyde <=> (S)-1-Pyrroline-5-carboxylate + H2O (R03314). Non-enzymatic.
4. (S)-1-Pyrroline-5-carboxylate <=> L-Proline. Reaction R01251 (104161136, PYCR3), as in step 3 of module M00972.

Polyamine biosynthesis, arginine => ornithine => putrescine (module M00134, complete in this genome):
1. L-Arginine => L-Ornithine. L-Arginine + H2O <=> L-Ornithine + Urea (R00551, EC 3.5.3.1). Catalysed by arginase: ARG2 (104166954).
2. L-Ornithine => Putrescine. L-Ornithine <=> Putrescine + CO2 (R00670, EC 4.1.1.17). Catalysed by ornithine decarboxylase: ODC1 (104168930).

GABA biosynthesis, eukaryotes, putrescine => GABA (module M00135, complete in this genome):
1. Putrescine => N-Acetylputrescine. Reaction R01156. No gene is listed for this step.
2. N-Acetylputrescine => N4-Acetylaminobutanal. N-Acetylputrescine + H2O + Oxygen <=> N4-Acetylaminobutanal + Ammonia + Hydrogen peroxide (R04025, EC 1.4.3.4). Catalysed by monoamine oxidase: 104166178, 104166179.
3. N4-Acetylaminobutanal => 4-Acetamidobutanoate. N4-Acetylaminobutanal + NAD+ + H2O <=> 4-Acetamidobutanoate + NADH + H+ (R05050, EC 1.2.1.3). Catalysed by aldehyde dehydrogenase (NAD+): ALDH2 (104159321), ALDH3A2 (104167706); aldehyde dehydrogenase family 9 member A1: ALDH9A1 (104163762); aldehyde dehydrogenase family 7 member A1: ALDH7A1 (104155149).
4. 4-Acetamidobutanoate => 4-Aminobutanoate. Reaction R01987. No gene is listed for this step.

Polyamine biosynthesis, arginine => agmatine => putrescine => spermidine (module M00133, partly present):
1. L-Arginine => Agmatine. L-Arginine <=> Agmatine + CO2 (R00566, EC 4.1.1.19). Catalysed by arginine decarboxylase: AZIN2 (104159629).
2. Agmatine => Putrescine. Reaction R01157. No gene is listed for this step.
3. New starting compound: S-Adenosyl-L-methionine => S-Adenosylmethioninamine. S-Adenosyl-L-methionine + H+ <=> S-Adenosylmethioninamine + CO2 (R00178, EC 4.1.1.50). Catalysed by S-adenosylmethionine decarboxylase: AMD1 (104155800).
4. S-Adenosylmethioninamine + Putrescine => Spermidine. S-Adenosylmethioninamine + Putrescine <=> 5'-Methylthioadenosine + Spermidine (R01920, EC 2.5.1.16). Catalysed by spermidine synthase: SRM (104155765).

Creatine pathway (module M00047, partly present):
1. L-Arginine <=> Guanidinoacetate. L-Arginine + Glycine <=> L-Ornithine + Guanidinoacetate (R00565, EC 2.1.4.1). Catalysed by glycine amidinotransferase: GATM (104155600).
2. Guanidinoacetate => Creatine. Reaction R01883. No gene is listed for this step.
3. Creatine => Phosphocreatine. ATP + Creatine <=> ADP + Phosphocreatine (R01881, EC 2.7.3.2). Catalysed by creatine kinase: CKB (104156567), 104166743, 104164456.
4. Phosphocreatine => Creatinine. Phosphocreatine <=> Creatinine + Orthophosphate (R07420). Non-enzymatic.

Further reactions:
* L-Arginine => N(omega)-Hydroxyarginine. L-Arginine + Oxygen + NADPH + H+ <=> N(omega)-Hydroxyarginine + NADP+ + H2O (R00558, EC 1.14.13.39). Catalysed by nitric-oxide synthase, brain: NOS1 (104160807); nitric-oxide synthase, inducible: NOS2 (104166875).
* N(omega)-Hydroxyarginine => Nitric oxide. NADPH + 2 N(omega)-Hydroxyarginine + 2 Oxygen + H+ <=> NADP+ + 2 Nitric oxide + 2 L-Citrulline + 2 H2O (R00111, EC 1.14.13.39). Catalysed by nitric-oxide synthase, brain: NOS1; nitric-oxide synthase, inducible: NOS2.
* 4-Guanidinobutanoate <=> 4-Aminobutanoate. 4-Guanidinobutanoate + H2O <=> 4-Aminobutanoate + Urea (R01990, EC 3.5.3.7). Catalysed by taurocyamine/4-guanidinobutanoate/3-guanidinopropanoate hydrolase: AGMAT (104155678).
* 4-Aminobutanoate => 4-Guanidinobutanoate. L-Arginine + 4-Aminobutanoate <=> L-Ornithine + 4-Guanidinobutanoate (R01989, EC 2.1.4.1). Catalysed by glycine amidinotransferase: GATM.
* 4-Aminobutanoate => Homocarnosine. Homocarnosine + H2O <=> 4-Aminobutanoate + L-Histidine (R01992, EC 3.4.13.18, 3.4.13.20). Catalysed by beta-Ala-His dipeptidase: CNDP1 (104154684); cytosolic nonspecific dipeptidase: CNDP2 (104155598).
* 4-Aminobutyraldehyde => 4-Aminobutanoate. 4-Aminobutyraldehyde + NADP+ + H2O <=> 4-Aminobutanoate + NADPH + H+ (R01986, EC 1.2.1.3). Catalysed by aldehyde dehydrogenase (NAD+): ALDH2, ALDH3A2; aldehyde dehydrogenase family 9 member A1: ALDH9A1; aldehyde dehydrogenase family 7 member A1: ALDH7A1.
* 4-Aminobutyraldehyde => 4-Aminobutanoate. 4-Aminobutyraldehyde + NAD+ + H2O <=> 4-Aminobutanoate + NADH + H+ (R02549, EC 1.2.1.3). Catalysed by aldehyde dehydrogenase (NAD+): ALDH2, ALDH3A2; aldehyde dehydrogenase family 9 member A1: ALDH9A1; aldehyde dehydrogenase family 7 member A1: ALDH7A1.
* Putrescine => N-Acetylputrescine. Acetyl-CoA + Putrescine <=> CoA + N-Acetylputrescine (R01154, EC 2.3.1.57). Catalysed by diamine N-acetyltransferase: SAT1 (104156201).
* S-Adenosylmethioninamine + Spermidine => Spermine. S-Adenosylmethioninamine + Spermidine <=> 5'-Methylthioadenosine + Spermine (R02869, EC 2.5.1.22). Catalysed by spermine synthase: SMS (104166665).
* Spermine => Spermidine. Spermine + Oxygen + H2O <=> Spermidine + 3-Aminopropanal + Hydrogen peroxide (R09076, EC 1.5.3.16). Catalysed by spermine oxidase: SMOX (104161421).
* L-Proline => Hydroxyproline. L-Proline + 2-Oxoglutarate + Oxygen <=> Hydroxyproline + Succinate + CO2 (R01252, EC 1.14.11.2). Catalysed by prolyl 4-hydroxylase: P4HA2 (104155920), 104164388.
* L-1-Pyrroline-3-hydroxy-5-carboxylate => Hydroxyproline. Hydroxyproline + NAD+ <=> L-1-Pyrroline-3-hydroxy-5-carboxylate + NADH + H+ (R03291, EC 1.5.1.2). Catalysed by pyrroline-5-carboxylate reductase: 104161136, PYCR3.
* L-1-Pyrroline-3-hydroxy-5-carboxylate => Hydroxyproline. Hydroxyproline + NADP+ <=> L-1-Pyrroline-3-hydroxy-5-carboxylate + NADPH + H+ (R03293, EC 1.5.1.2). Catalysed by pyrroline-5-carboxylate reductase: 104161136, PYCR3.
* L-erythro-4-Hydroxyglutamate => (4R)-4-Hydroxy-2-oxoglutarate. L-erythro-4-Hydroxyglutamate + 2-Oxoglutarate <=> (4R)-4-Hydroxy-2-oxoglutarate + L-Glutamate (R05052, EC 2.6.1.1). Catalysed by aspartate aminotransferase, cytoplasmic: GOT1 (104167961); aspartate aminotransferase, mitochondrial: GOT2 (104155560).
* (4R)-4-Hydroxy-2-oxoglutarate => Glyoxylate + Pyruvate. (4R)-4-Hydroxy-2-oxoglutarate <=> Pyruvate + Glyoxylate (R00471, EC 4.1.3.16). Catalysed by 4-hydroxy-2-oxoglutarate aldolase: HOGA1 (104160613).
* D-Proline => 1-Pyrroline-2-carboxylate. D-Proline + Oxygen <=> 1-Pyrroline-2-carboxylate + Hydrogen peroxide (R02894, EC 1.4.3.3). Catalysed by D-amino-acid oxidase: DAO (104167704).
* Peptide => L-Proline. Peptide + H2O <=> L-Proline + Peptide (R00135, EC 3.4.11.5). Catalysed by cytosol aminopeptidase: LAP3 (104165573).
* trans-3-Hydroxy-L-proline => 1-Pyrroline-2-carboxylate. trans-3-Hydroxy-L-proline <=> 1-Pyrroline-2-carboxylate + H2O (R04374, EC 4.2.1.77). Catalysed by trans-L-3-hydroxyproline dehydratase: L3HYPDH (104168108).

Modules complete in this genome:
* Polyamine biosynthesis, arginine => ornithine => putrescine (M00134)
* GABA biosynthesis, eukaryotes, putrescine => GABA (M00135)
* Proline biosynthesis, glutamate => proline (M00015)
* Proline metabolism (M00972)
